Hexose metabolism in Flagellimonas meridianipacifica

Class: Carbohydrate metabolism. Proteins placed by automatic annotation (unreviewed entries).

Member: aldose 1-epimerase (EC 5.1.3.3). Genes: CLV81_2192 (A0A2T0M8K4), CLV81_1258 (A0A2T0MI80)
  alpha-D-glucose = beta-D-glucose [RHEA:10264]
